Organism: Kalanchoe marnieriana
Source: PlantRegMap
Method: promoter scan with the factor's binding motif, no further support

Genes with the motif in their promoter (946):
Kalax.0092s0101, Kalax.0217s0009, Kalax.0803s0025, Kalax.0261s0007, Kalax.0163s0010, Kalax.0011s0182, Kalax.0099s0090, Kalax.0439s0038, Kalax.0003s0083, Kalax.1190s0001, Kalax.0161s0041, Kalax.0005s0243, Kalax.0333s0002, Kalax.0658s0024, Kalax.0177s0047, Kalax.0451s0059, Kalax.0024s0156, Kalax.0144s0004, Kalax.0479s0019, Kalax.0001s0157, Kalax.0060s0083, Kalax.0873s0013, Kalax.0368s0013, Kalax.0078s0093, Kalax.0024s0173,
Kalax.0420s0030, Kalax.0206s0064, Kalax.0316s0018, Kalax.0124s0042, Kalax.0313s0029, Kalax.0139s0078, Kalax.0193s0068, Kalax.0513s0020, Kalax.0130s0089, Kalax.0152s0076, Kalax.0025s0126, Kalax.0421s0003, Kalax.0579s0013, Kalax.0054s0064, Kalax.0860s0008, Kalax.0110s0066, Kalax.0016s0192, Kalax.0062s0056, Kalax.0701s0013, Kalax.0001s0123, Kalax.0067s0084, Kalax.0714s0003, Kalax.0205s0053, Kalax.0098s0049, Kalax.0350s0007,
Kalax.0441s0001, Kalax.0079s0069, Kalax.0682s0012, Kalax.0225s0017, Kalax.0870s0017, Kalax.0039s0143, Kalax.0281s0018, Kalax.0290s0003, Kalax.0037s0011, Kalax.0013s0213, Kalax.0408s0012, Kalax.0102s0080, Kalax.0267s0029, Kalax.0091s0002, Kalax.0379s0033, Kalax.0065s0089, Kalax.0414s0014, Kalax.0550s0011, Kalax.0634s0017, Kalax.0019s0007, Kalax.0191s0040, Kalax.0146s0086, Kalax.0018s0081, Kalax.1520s0001, Kalax.0179s0022,
Kalax.0017s0029, Kalax.0206s0026, Kalax.0195s0076, Kalax.0038s0068, Kalax.0419s0008, Kalax.0003s0243, Kalax.0217s0010, Kalax.0162s0007, Kalax.0645s0007, Kalax.0052s0027, Kalax.0006s0148, Kalax.0839s0013, Kalax.0026s0165, Kalax.1394s0006, Kalax.0661s0019, Kalax.0195s0038, Kalax.0258s0049, Kalax.3008s0001, Kalax.0125s0012, Kalax.1092s0011, Kalax.0385s0012, Kalax.0787s0009, Kalax.0228s0026, Kalax.0290s0035, Kalax.0014s0117,
Kalax.0045s0010, Kalax.0041s0065, Kalax.0109s0064, Kalax.0102s0077, Kalax.1093s0007, Kalax.0940s0010, Kalax.0265s0035, Kalax.0003s0241, Kalax.0084s0066, Kalax.0346s0011, Kalax.0177s0054, Kalax.0058s0119, Kalax.0521s0010, Kalax.0013s0272, Kalax.1243s0006, Kalax.0032s0141, Kalax.0213s0018, Kalax.0372s0023, Kalax.0818s0001, Kalax.0039s0151, Kalax.0366s0022, Kalax.0347s0007, Kalax.0517s0006, Kalax.0089s0023, Kalax.0034s0137,
Kalax.0146s0052, Kalax.0033s0023, Kalax.0522s0041, Kalax.0280s0039, Kalax.0125s0025, Kalax.0516s0001, Kalax.0879s0010, Kalax.0861s0003, Kalax.0784s0005, Kalax.0113s0031, Kalax.0247s0011, Kalax.0256s0052, Kalax.0391s0031, Kalax.0220s0028, Kalax.0598s0013, Kalax.0008s0021, Kalax.0015s0103, Kalax.0213s0027, Kalax.0109s0104, Kalax.0006s0137, Kalax.0366s0002, Kalax.0292s0055, Kalax.0329s0019, Kalax.0049s0101, Kalax.0396s0046,
Kalax.0291s0034, Kalax.0545s0020, Kalax.0012s0222, Kalax.0253s0036, Kalax.0068s0080, Kalax.0308s0034, Kalax.0008s0190, Kalax.0191s0037, Kalax.0239s0039, Kalax.1671s0002, Kalax.0031s0028, Kalax.0172s0047, Kalax.0081s0079, Kalax.0005s0077, Kalax.0355s0028, Kalax.0206s0027, Kalax.0085s0045, Kalax.0850s0005, Kalax.0008s0022, Kalax.0340s0022, Kalax.0226s0044, Kalax.0680s0016, Kalax.0420s0044, Kalax.0453s0006, Kalax.1388s0002,
Kalax.1162s0002, Kalax.0007s0128, Kalax.0611s0014, Kalax.0004s0113, Kalax.0048s0019, Kalax.0674s0025, Kalax.0141s0008, Kalax.0022s0146, Kalax.2068s0001, Kalax.0459s0023, Kalax.0084s0106, Kalax.1143s0002, Kalax.0152s0094, Kalax.0554s0011, Kalax.0007s0079, Kalax.1559s0004, Kalax.0057s0052, Kalax.0920s0008, Kalax.0746s0020, Kalax.0979s0010, Kalax.0750s0008, Kalax.1349s0002, Kalax.0646s0014, Kalax.0544s0010, Kalax.0039s0084,
Kalax.0983s0004, Kalax.0575s0024, Kalax.0002s0243, Kalax.1207s0007, Kalax.0056s0144, Kalax.0213s0033, Kalax.0714s0016, Kalax.0104s0073, Kalax.0670s0016, Kalax.0887s0016, Kalax.1301s0002, Kalax.0554s0024, Kalax.0490s0001, Kalax.0491s0020, Kalax.0659s0005, Kalax.0048s0118, Kalax.0856s0008, Kalax.0134s0059, Kalax.0272s0028, Kalax.0210s0036, Kalax.0087s0033, Kalax.0159s0018, Kalax.0706s0002, Kalax.0193s0028, Kalax.0573s0022,
Kalax.0216s0002, Kalax.1355s0002, Kalax.0022s0153, Kalax.0787s0010, Kalax.0270s0016, Kalax.0575s0020, Kalax.0018s0137, Kalax.0475s0002, Kalax.0120s0042, Kalax.0464s0035, Kalax.0150s0042, Kalax.0018s0102, Kalax.0225s0068, Kalax.0460s0026, Kalax.0001s0002, Kalax.1550s0002, Kalax.0393s0036, Kalax.0004s0129, Kalax.0598s0014, Kalax.0217s0056, Kalax.0837s0014, Kalax.0053s0077, Kalax.0051s0077, Kalax.0946s0016, Kalax.0026s0017,
Kalax.0094s0060, Kalax.0103s0004, Kalax.0178s0061, Kalax.0130s0063, Kalax.0670s0003, Kalax.0248s0024, Kalax.0672s0017, Kalax.1262s0007, Kalax.0220s0011, Kalax.0077s0010, Kalax.0873s0023, Kalax.0236s0063, Kalax.0404s0015, Kalax.0469s0009, Kalax.0073s0058, Kalax.0081s0085, Kalax.0233s0023, Kalax.0089s0022, Kalax.0895s0008, Kalax.0073s0100, Kalax.0033s0070, Kalax.0019s0032, Kalax.1410s0001, Kalax.1734s0001, Kalax.0563s0006,
Kalax.0070s0074, Kalax.0510s0018, Kalax.0018s0067, Kalax.0793s0007, Kalax.0179s0001, Kalax.0181s0005, Kalax.0252s0008, Kalax.0045s0099, Kalax.0290s0011, Kalax.0842s0004, Kalax.0252s0007, Kalax.0621s0008, Kalax.0402s0033, Kalax.0321s0037, Kalax.0060s0060, Kalax.0334s0034, Kalax.0351s0043, Kalax.0258s0048, Kalax.0193s0038, Kalax.0419s0017, Kalax.0056s0001, Kalax.0010s0276, Kalax.0045s0057, Kalax.1425s0003, Kalax.0061s0145,
Kalax.0468s0008, Kalax.0611s0013, Kalax.0019s0012, Kalax.0010s0151, Kalax.0038s0116, Kalax.2001s0001, Kalax.0021s0029, Kalax.0089s0095, Kalax.0134s0058, Kalax.0136s0125, Kalax.0476s0032, Kalax.0277s0008, Kalax.1205s0005, Kalax.0304s0040, Kalax.0018s0094, Kalax.0262s0011, Kalax.0109s0015, Kalax.0178s0083, Kalax.0059s0054, Kalax.0039s0144, Kalax.0414s0012, Kalax.0189s0042, Kalax.0080s0028, Kalax.0086s0040, Kalax.0310s0072,
Kalax.0106s0005, Kalax.0206s0017, Kalax.0145s0026, Kalax.0020s0178, Kalax.0025s0115, Kalax.0016s0163, Kalax.1150s0010, Kalax.0082s0049, Kalax.0128s0063, Kalax.0858s0002, Kalax.0024s0134, Kalax.1182s0011, Kalax.0495s0025, Kalax.0964s0013, Kalax.0238s0043, Kalax.0319s0038, Kalax.0173s0021, Kalax.0392s0017, Kalax.0319s0039, Kalax.0298s0072, Kalax.0389s0030, Kalax.0012s0025, Kalax.0046s0042, Kalax.0003s0131, Kalax.0555s0017,
Kalax.0137s0057, Kalax.1124s0001, Kalax.0217s0003, Kalax.0212s0020, Kalax.0397s0027, Kalax.0213s0010, Kalax.0585s0014, Kalax.0213s0053, Kalax.0556s0024, Kalax.0439s0025, Kalax.0432s0010, Kalax.1113s0002, Kalax.0550s0020, Kalax.0767s0022, Kalax.0572s0005, Kalax.0140s0016, Kalax.0570s0002, Kalax.0352s0021, Kalax.0164s0057, Kalax.0034s0089, Kalax.0610s0033, Kalax.0135s0053, Kalax.0616s0006, Kalax.1750s0001, Kalax.0170s0020,
Kalax.0465s0018, Kalax.0574s0028, Kalax.0319s0012, Kalax.0008s0206, Kalax.0073s0061, Kalax.0406s0007, Kalax.0377s0019, Kalax.0011s0052, Kalax.0361s0030, Kalax.0497s0004, Kalax.0069s0024, Kalax.0712s0007, Kalax.0064s0073, Kalax.0068s0001, Kalax.0280s0029, Kalax.0288s0016, Kalax.0013s0156, Kalax.0200s0033, Kalax.0164s0001, Kalax.0039s0150, Kalax.0513s0022, Kalax.0011s0089, Kalax.0278s0030, Kalax.0082s0101, Kalax.1109s0007,
Kalax.0183s0049, Kalax.0017s0047, Kalax.0061s0075, Kalax.0399s0007, Kalax.0310s0003, Kalax.1031s0010, Kalax.0369s0034, Kalax.0803s0011, Kalax.0144s0012, Kalax.0153s0036, Kalax.1594s0003, Kalax.0594s0018, Kalax.0496s0036, Kalax.0137s0052, Kalax.0343s0005, Kalax.0009s0261, Kalax.0405s0001, Kalax.0053s0037, Kalax.0394s0040, Kalax.0011s0137, Kalax.0735s0007, Kalax.0053s0129, Kalax.0008s0041, Kalax.0151s0016, Kalax.0146s0049,
Kalax.0653s0013, Kalax.0196s0100, Kalax.0241s0032, Kalax.0284s0016, Kalax.0277s0019, Kalax.0361s0038, Kalax.0144s0021, Kalax.0289s0025, Kalax.0001s0090, Kalax.0564s0001, Kalax.1449s0003, Kalax.0153s0011, Kalax.0130s0041, Kalax.0661s0020, Kalax.0502s0020, Kalax.0156s0007, Kalax.0264s0031, Kalax.0109s0081, Kalax.0513s0016, Kalax.0059s0022, Kalax.0003s0018, Kalax.0431s0021, Kalax.0515s0025, Kalax.0177s0053, Kalax.0375s0021,
Kalax.0258s0051, Kalax.0003s0102, Kalax.0102s0055, Kalax.0040s0011, Kalax.0458s0019, Kalax.0009s0165, Kalax.0340s0036, Kalax.0492s0039, Kalax.0009s0162, Kalax.0708s0021, Kalax.0469s0010, Kalax.0256s0002, Kalax.0346s0029, Kalax.0029s0049, Kalax.0027s0160, Kalax.0517s0004, Kalax.0114s0031, Kalax.0185s0037, Kalax.0254s0029, Kalax.1200s0011, Kalax.0186s0013, Kalax.0017s0046, Kalax.0510s0010, Kalax.0038s0103, Kalax.0238s0041,
Kalax.1044s0006, Kalax.0133s0024, Kalax.0268s0028, Kalax.0146s0019, Kalax.0759s0003, Kalax.0860s0007, Kalax.0058s0086, Kalax.0020s0035, Kalax.0058s0103, Kalax.0044s0101, Kalax.0114s0067, Kalax.0100s0091, Kalax.0007s0093, Kalax.0878s0011, Kalax.0196s0093, Kalax.0617s0016, Kalax.0214s0023, Kalax.0007s0119, Kalax.0177s0070, Kalax.0015s0178, Kalax.0497s0020, Kalax.0811s0009, Kalax.0350s0005, Kalax.1614s0003, Kalax.1031s0009,
Kalax.1107s0010, Kalax.0152s0058, Kalax.0547s0015, Kalax.0243s0042, Kalax.0055s0087, Kalax.0258s0010, Kalax.0020s0177, Kalax.0135s0018, Kalax.0234s0020, Kalax.0209s0020, Kalax.0063s0039, Kalax.0005s0230, Kalax.0417s0024, Kalax.0846s0016, Kalax.0080s0016, Kalax.0055s0013, Kalax.0109s0049, Kalax.0366s0023, Kalax.0822s0014, Kalax.0043s0049, Kalax.0734s0012, Kalax.0044s0137, Kalax.0015s0210, Kalax.0416s0017, Kalax.0203s0053,
Kalax.0052s0034, Kalax.1074s0009, Kalax.0669s0018, Kalax.0227s0027, Kalax.0330s0027, Kalax.0875s0010, Kalax.0872s0006, Kalax.0058s0048, Kalax.0014s0154, Kalax.0002s0072, Kalax.0803s0014, Kalax.0031s0027, Kalax.0188s0005, Kalax.0385s0022, Kalax.0273s0049, Kalax.0216s0042, Kalax.0025s0144, Kalax.0114s0101, Kalax.0188s0034, Kalax.0710s0004, Kalax.0044s0044, Kalax.0272s0003, Kalax.0402s0024, Kalax.0229s0019, Kalax.0051s0004,
Kalax.0104s0052, Kalax.0515s0015, Kalax.0095s0080, Kalax.0855s0013, Kalax.0294s0032, Kalax.1472s0008, Kalax.0003s0235, Kalax.0169s0023, Kalax.0013s0140, Kalax.0106s0004, Kalax.1320s0003, Kalax.0197s0021, Kalax.0362s0041, Kalax.0822s0002, Kalax.0743s0009, Kalax.0350s0022, Kalax.0538s0018, Kalax.0195s0022, Kalax.0002s0188, Kalax.0612s0013, Kalax.0053s0083, Kalax.0004s0159, Kalax.0065s0070, Kalax.0047s0036, Kalax.0244s0001,
Kalax.0256s0001, Kalax.0016s0001, Kalax.0782s0003, Kalax.0643s0014, Kalax.0745s0010, Kalax.0144s0037, Kalax.0036s0057, Kalax.0375s0039, Kalax.1090s0002, Kalax.0459s0016, Kalax.0174s0010, Kalax.0006s0010, Kalax.0003s0206, Kalax.0693s0016, Kalax.0796s0010, Kalax.1134s0005, Kalax.0431s0025, Kalax.0146s0004, Kalax.0053s0072, Kalax.0091s0012, Kalax.0136s0123, Kalax.0053s0059, Kalax.0821s0013, Kalax.0022s0175, Kalax.0038s0164,
Kalax.0785s0019, Kalax.0672s0005, Kalax.0071s0018, Kalax.0047s0081, Kalax.0473s0010, Kalax.0747s0022, Kalax.0487s0003, Kalax.0873s0015, Kalax.0411s0032, Kalax.0436s0013, Kalax.1161s0008, Kalax.0218s0012, Kalax.0042s0141, Kalax.0658s0025, Kalax.1296s0001, Kalax.0426s0005, Kalax.0027s0055, Kalax.0239s0050, Kalax.0559s0025, Kalax.0133s0040, Kalax.0744s0010, Kalax.0011s0097, Kalax.1375s0003, Kalax.0752s0006, Kalax.0846s0013,
Kalax.0752s0022, Kalax.0010s0232, Kalax.0137s0063, Kalax.1026s0001, Kalax.0261s0028, Kalax.0009s0089, Kalax.0106s0024, Kalax.1670s0007, Kalax.0377s0028, Kalax.1414s0002, Kalax.0038s0143, Kalax.0290s0022, Kalax.0584s0017, Kalax.0284s0051, Kalax.0310s0073, Kalax.1017s0013, Kalax.0067s0131, Kalax.0086s0099, Kalax.0136s0020, Kalax.0113s0022, Kalax.0202s0042, Kalax.0964s0014, Kalax.1441s0005, Kalax.0354s0033, Kalax.0875s0007,
Kalax.1250s0007, Kalax.0147s0009, Kalax.0713s0010, Kalax.0811s0008, Kalax.0007s0082, Kalax.0134s0024, Kalax.0310s0071, Kalax.0107s0090, Kalax.0050s0077, Kalax.0107s0060, Kalax.0014s0062, Kalax.0579s0014, Kalax.0162s0011, Kalax.0067s0109, Kalax.0281s0020, Kalax.0501s0003, Kalax.0880s0006, Kalax.0141s0046, Kalax.0267s0039, Kalax.1454s0001, Kalax.0121s0007, Kalax.0013s0138, Kalax.0310s0014, Kalax.0048s0034, Kalax.0032s0007,
Kalax.2100s0001, Kalax.0728s0010, Kalax.0006s0250, Kalax.0377s0030, Kalax.0023s0049, Kalax.0767s0006, Kalax.0482s0024, Kalax.0408s0021, Kalax.0594s0005, Kalax.0043s0077, Kalax.0104s0053, Kalax.0096s0017, Kalax.0251s0036, Kalax.0141s0065, Kalax.0152s0089, Kalax.0183s0045, Kalax.0516s0006, Kalax.0321s0038, Kalax.0665s0017, Kalax.0558s0003, Kalax.1593s0002, Kalax.0457s0037, Kalax.0034s0138, Kalax.1183s0005, Kalax.1168s0007,
Kalax.0709s0015, Kalax.0436s0023, Kalax.0371s0054, Kalax.0162s0017, Kalax.0328s0024, Kalax.0024s0133, Kalax.0694s0004, Kalax.0117s0034, Kalax.0197s0004, Kalax.0377s0014, Kalax.0310s0027, Kalax.0065s0003, Kalax.0267s0040, Kalax.0039s0110, Kalax.0010s0019, Kalax.1090s0001, Kalax.0033s0125, Kalax.0218s0039, Kalax.0089s0075, Kalax.0057s0027, Kalax.0298s0038, Kalax.0096s0030, Kalax.0031s0018, Kalax.0491s0031, Kalax.0017s0207,
Kalax.0215s0004, Kalax.0110s0080, Kalax.0375s0052, Kalax.0457s0010, Kalax.0048s0053, Kalax.0065s0102, Kalax.0027s0054, Kalax.0304s0043, Kalax.0910s0009, Kalax.0015s0156, Kalax.0645s0014, Kalax.0022s0212, Kalax.0252s0036, Kalax.0567s0001, Kalax.0155s0009, Kalax.1449s0002, Kalax.1231s0002, Kalax.0179s0052, Kalax.0217s0002, Kalax.0007s0091, Kalax.0035s0118, Kalax.0064s0009, Kalax.0005s0307, Kalax.0186s0037, Kalax.0361s0039,
Kalax.0038s0019, Kalax.0250s0006, Kalax.0092s0026, Kalax.0360s0005, Kalax.1101s0001, Kalax.0617s0020, Kalax.0689s0006, Kalax.0107s0015, Kalax.0005s0083, Kalax.0570s0001, Kalax.0163s0012, Kalax.0003s0141, Kalax.0025s0015, Kalax.0029s0014, Kalax.0070s0078, Kalax.0187s0067, Kalax.1081s0008, Kalax.0908s0003, Kalax.0363s0027, Kalax.0028s0029, Kalax.0856s0013, Kalax.0217s0069, Kalax.0196s0082, Kalax.0873s0001, Kalax.0018s0110,
Kalax.0307s0033, Kalax.0608s0037, Kalax.0119s0001, Kalax.0029s0096, Kalax.0052s0023, Kalax.0062s0029, Kalax.0328s0033, Kalax.0038s0018, Kalax.0016s0123, Kalax.0161s0013, Kalax.0031s0097, Kalax.0020s0203, Kalax.0522s0038, Kalax.1304s0007, Kalax.0068s0043, Kalax.0103s0072, Kalax.0854s0018, Kalax.0962s0003, Kalax.0036s0105, Kalax.0450s0042, Kalax.0005s0074, Kalax.1287s0004, Kalax.0114s0102, Kalax.0199s0005, Kalax.0121s0044,
Kalax.0146s0001, Kalax.0907s0003, Kalax.1698s0002, Kalax.0121s0016, Kalax.0009s0031, Kalax.0790s0003, Kalax.0143s0001, Kalax.0005s0260, Kalax.0821s0009, Kalax.0007s0047, Kalax.0367s0018, Kalax.0540s0020, Kalax.0837s0006, Kalax.0654s0004, Kalax.2789s0001, Kalax.0557s0006, Kalax.0385s0024, Kalax.0034s0130, Kalax.1945s0001, Kalax.1254s0009, Kalax.0196s0042, Kalax.0403s0025, Kalax.0580s0005, Kalax.0041s0142, Kalax.0024s0172,
Kalax.0607s0011, Kalax.0750s0007, Kalax.0238s0016, Kalax.0047s0085, Kalax.0710s0014, Kalax.0370s0004, Kalax.0989s0004, Kalax.0002s0205, Kalax.0050s0028, Kalax.0140s0024, Kalax.0874s0014, Kalax.0505s0012, Kalax.0130s0042, Kalax.0434s0015, Kalax.0354s0008, Kalax.0969s0005, Kalax.0522s0042, Kalax.0170s0031, Kalax.0449s0027, Kalax.0274s0010, Kalax.1317s0003, Kalax.0810s0016, Kalax.0080s0050, Kalax.0420s0001, Kalax.0534s0011,
Kalax.1052s0006, Kalax.1068s0010, Kalax.0778s0010, Kalax.0012s0187, Kalax.0018s0173, Kalax.0078s0014, Kalax.0670s0010, Kalax.0373s0012, Kalax.0025s0087, Kalax.0217s0061, Kalax.0090s0025, Kalax.0179s0013, Kalax.0024s0184, Kalax.0200s0012, Kalax.1093s0010, Kalax.0400s0030, Kalax.0977s0013, Kalax.0010s0194, Kalax.0946s0013, Kalax.0523s0019, Kalax.0526s0002, Kalax.0946s0015, Kalax.0138s0017, Kalax.0116s0067, Kalax.0057s0051,
Kalax.0403s0016, Kalax.0941s0003, Kalax.1706s0001, Kalax.0030s0133, Kalax.0795s0006, Kalax.0164s0052, Kalax.0368s0035, Kalax.0078s0090, Kalax.0899s0016, Kalax.0072s0047, Kalax.0011s0111, Kalax.1696s0002, Kalax.0283s0005, Kalax.0290s0034, Kalax.0317s0006, Kalax.0014s0163, Kalax.0520s0011, Kalax.0130s0095, Kalax.0161s0029, Kalax.0146s0006, Kalax.0054s0093, Kalax.0036s0165, Kalax.0018s0142, Kalax.0065s0063, Kalax.0249s0018,
Kalax.0685s0023, Kalax.0269s0002, Kalax.0538s0019, Kalax.0634s0006, Kalax.0239s0009, Kalax.0646s0017, Kalax.0013s0112, Kalax.1378s0001, Kalax.0677s0020, Kalax.0943s0018, Kalax.0441s0049, Kalax.0030s0014, Kalax.0605s0011, Kalax.0025s0014, Kalax.0095s0082, Kalax.0225s0059, Kalax.0082s0087, Kalax.1301s0008, Kalax.0496s0039, Kalax.1041s0012, Kalax.0039s0172, Kalax.0280s0008, Kalax.0071s0034, Kalax.0112s0030, Kalax.0636s0023,
Kalax.0104s0040, Kalax.0390s0009, Kalax.0005s0082, Kalax.0091s0105, Kalax.0297s0006, Kalax.0074s0030, Kalax.0887s0015, Kalax.0519s0014, Kalax.1168s0008, Kalax.0077s0022, Kalax.0177s0086, Kalax.0020s0074, Kalax.0277s0054, Kalax.0189s0062, Kalax.0132s0010, Kalax.0419s0005, Kalax.0873s0010, Kalax.0009s0018, Kalax.0413s0033, Kalax.0217s0029, Kalax.0032s0108

Regulon: Kalax.1177s0007 targets
